# AALP_AA4G211900 targets

Organism: Arabis alpina
Source: PlantRegMap
Method: promoter scan with the factor's binding motif, no further support

Genes with the motif in their promoter (299):
AALP_AA1G005200 AALP_AA1G005800 AALP_AA1G009000 AALP_AA1G032700 AALP_AA1G051100 AALP_AA1G066000 AALP_AA1G066100 AALP_AA1G076000 AALP_AA1G099300 AALP_AA1G100700 AALP_AA1G124800 AALP_AA1G134400 AALP_AA1G137900 AALP_AA1G156300 AALP_AA1G179700 AALP_AA1G214000 AALP_AA1G243300 AALP_AA1G244800 AALP_AA1G253700 AALP_AA1G273900 AALP_AA1G279600 AALP_AA1G282800 AALP_AA1G295900 AALP_AA1G303700 AALP_AA1G342900
AALP_AA1G348100 AALP_AA2G016600 AALP_AA2G017900 AALP_AA2G035800 AALP_AA2G049700 AALP_AA2G050100 AALP_AA2G051200 AALP_AA2G068200 AALP_AA2G080300 AALP_AA2G087600 AALP_AA2G102700 AALP_AA2G103300 AALP_AA2G113200 AALP_AA2G114800 AALP_AA2G125700 AALP_AA2G127400 AALP_AA2G135300 AALP_AA2G146800 AALP_AA2G157200 AALP_AA2G167300 AALP_AA2G175400 AALP_AA2G194300 AALP_AA2G202000 AALP_AA2G208200 AALP_AA2G209000
AALP_AA2G216700 AALP_AA2G217200 AALP_AA2G219100 AALP_AA2G221300 AALP_AA2G222700 AALP_AA2G229000 AALP_AA2G231400 AALP_AA2G239700 AALP_AA2G248700 AALP_AA2G252600 AALP_AA2G262700 AALP_AA3G000600 AALP_AA3G010500 AALP_AA3G024700 AALP_AA3G045900 AALP_AA3G060200 AALP_AA3G061000 AALP_AA3G062000 AALP_AA3G073200 AALP_AA3G084200 AALP_AA3G098300 AALP_AA3G115500 AALP_AA3G148500 AALP_AA3G169100 AALP_AA3G175700
AALP_AA3G183200 AALP_AA3G195300 AALP_AA3G200800 AALP_AA3G219800 AALP_AA3G247700 AALP_AA3G248600 AALP_AA3G260200 AALP_AA3G271000 AALP_AA3G282200 AALP_AA3G291600 AALP_AA3G297300 AALP_AA3G298200 AALP_AA3G301000 AALP_AA3G313700 AALP_AA3G359600 AALP_AA3G376100 AALP_AA4G002800 AALP_AA4G003200 AALP_AA4G015500 AALP_AA4G046400 AALP_AA4G062200 AALP_AA4G073300 AALP_AA4G086900 AALP_AA4G096700 AALP_AA4G116400
AALP_AA4G136100 AALP_AA4G136200 AALP_AA4G139900 AALP_AA4G153500 AALP_AA4G164600 AALP_AA4G174100 AALP_AA4G175500 AALP_AA4G203600 AALP_AA4G226600 AALP_AA4G242700 AALP_AA4G256400 AALP_AA4G259400 AALP_AA5G004400 AALP_AA5G006600 AALP_AA5G015000 AALP_AA5G020900 AALP_AA5G050200 AALP_AA5G062200 AALP_AA5G064900 AALP_AA5G075600 AALP_AA5G087600 AALP_AA5G090100 AALP_AA5G099200 AALP_AA5G132300 AALP_AA5G140000
AALP_AA5G144100 AALP_AA5G150200 AALP_AA5G158900 AALP_AA5G161600 AALP_AA5G165600 AALP_AA5G165700 AALP_AA5G199600 AALP_AA5G210900 AALP_AA5G211000 AALP_AA5G211100 AALP_AA5G211200 AALP_AA5G216500 AALP_AA5G220500 AALP_AA5G228400 AALP_AA5G229200 AALP_AA5G244900 AALP_AA5G246400 AALP_AA5G254300 AALP_AA5G259100 AALP_AA5G268100 AALP_AA5G273200 AALP_AA6G007000 AALP_AA6G033600 AALP_AA6G052200 AALP_AA6G054000
AALP_AA6G074600 AALP_AA6G086100 AALP_AA6G107300 AALP_AA6G109900 AALP_AA6G115000 AALP_AA6G116900 AALP_AA6G117400 AALP_AA6G118900 AALP_AA6G133600 AALP_AA6G150600 AALP_AA6G165700 AALP_AA6G168600 AALP_AA6G178300 AALP_AA6G178700 AALP_AA6G197000 AALP_AA6G199800 AALP_AA6G200600 AALP_AA6G200700 AALP_AA6G212800 AALP_AA6G236800 AALP_AA6G271200 AALP_AA6G300300 AALP_AA6G327500 AALP_AA7G024600 AALP_AA7G033300
AALP_AA7G039200 AALP_AA7G041100 AALP_AA7G044600 AALP_AA7G051300 AALP_AA7G060200 AALP_AA7G076600 AALP_AA7G078100 AALP_AA7G082100 AALP_AA7G106200 AALP_AA7G107000 AALP_AA7G116500 AALP_AA7G117200 AALP_AA7G125600 AALP_AA7G127800 AALP_AA7G133500 AALP_AA7G139500 AALP_AA7G139700 AALP_AA7G153700 AALP_AA7G164500 AALP_AA7G180800 AALP_AA7G219000 AALP_AA7G221100 AALP_AA7G221500 AALP_AA7G250500 AALP_AA7G274200
AALP_AA7G277500 AALP_AA8G001800 AALP_AA8G022500 AALP_AA8G026900 AALP_AA8G027900 AALP_AA8G028800 AALP_AA8G042400 AALP_AA8G046100 AALP_AA8G063300 AALP_AA8G069000 AALP_AA8G069300 AALP_AA8G080100 AALP_AA8G084400 AALP_AA8G084500 AALP_AA8G098700 AALP_AA8G107000 AALP_AA8G109000 AALP_AA8G109600 AALP_AA8G124900 AALP_AA8G128100 AALP_AA8G131000 AALP_AA8G134400 AALP_AA8G155600 AALP_AA8G177800 AALP_AA8G179500
AALP_AA8G189100 AALP_AA8G192800 AALP_AA8G215100 AALP_AA8G219000 AALP_AA8G230000 AALP_AA8G237600 AALP_AA8G237700 AALP_AA8G238400 AALP_AA8G245900 AALP_AA8G249100 AALP_AA8G283500 AALP_AA8G297700 AALP_AA8G303800 AALP_AA8G306400 AALP_AA8G311200 AALP_AA8G323500 AALP_AA8G326700 AALP_AA8G329300 AALP_AA8G333200 AALP_AA8G341900 AALP_AA8G352600 AALP_AA8G356700 AALP_AA8G360000 AALP_AA8G360600 AALP_AA8G371400
AALP_AA8G374800 AALP_AA8G374900 AALP_AA8G388900 AALP_AA8G401900 AALP_AA8G406100 AALP_AA8G422100 AALP_AA8G422400 AALP_AA8G427500 AALP_AA8G428000 AALP_AA8G430100 AALP_AA8G444500 AALP_AA8G453100 AALP_AA8G474100 AALP_AA8G481400 AALP_AA8G499900 AALP_AA8G517000 AALP_AAs40498U000700 AALP_AAs40902U000200 AALP_AAs41943U000100 AALP_AAs44809U000100 AALP_AAs45238U000100 AALP_AAs45548U000100 AALP_AAs46213U000100 AALP_AAs48356U000100 AALP_AAs49126U000100
AALP_AAs49668U000100 AALP_AAs49758U000300 AALP_AAs50312U000200 AALP_AAs50665U000300 AALP_AAs51263U000300 AALP_AAs53273U000100 AALP_AAs55428U000500 AALP_AAs58272U000100 AALP_AAs60129U000100 AALP_AAs60811U000100 AALP_AAs60950U000100 AALP_AAs61518U000200 AALP_AAs61805U000100 AALP_AAs63008U000100 AALP_AAs63547U000200 AALP_AAs63887U000300 AALP_AAs65441U000200 AALP_AAs65999U000100 AALP_AAs69127U000100 AALP_AAs70527U000200 AALP_AAs71059U000300 AALP_AAs73268U000200 AALP_AAs74314U000100 AALP_AAs74635U001000
